FAD biosynthesis in Myxococcus llanfairpwllgwyngyllgogerychwyrndrobwllllantysiliogogogochensis

Class: Cofactor biosynthesis. Proteins placed by automatic annotation (unreviewed entries).

Sub-pathway: FAD from FMN
Step 1 of 1: FAD synthase (EC 2.7.7.2). Genes: FJV41_48580 (A0A540WJQ4)
  FMN + ATP + H(+) = FAD + diphosphate [RHEA:17237]
